1907662.33 (emmamglass/ProbioticsAndWomensHealth): Pentose and glucuronate interconversions
Organism: Raoultibacter timonensis
5 reactions and 6 genes.
The model file names no subsystems; reactions are grouped by the subsystem or pathway that their identifiers have in BiGG, VMH, KEGG or MetaCyc, so a group may be only a fragment of its pathway.
The model names genes by KEGG entries, such as eyy:EGYY_10550. These are probably homologs, not this organism's own genes.

- L-Xylulose 1-phosphate ⇌ Glycolaldehyde + Glycerone-phosphate in the cytosol. L-Xylulose 1-Phosphate Glycolaldehyde-Lyase (Glycerone-Phosphate-Forming) (EC 4.1.2.19), encoded by eyy:EGYY_10550.
- 2,5-Dioxopentanoate + H2O + NADP ⇌ NADPH + 2-Oxoglutarate + 2 H+ in the cytosol. 2,5-dioxopentanoate:NADP+ 5-oxidoreductase (EC 1.2.1.26, 1.2.1.3), encoded by ele:Elen_1838 or ele:Elen_2479.
- Ribitol 5-phosphate + NADP ⇌ D-Ribulose5-phosphate + NADPH + H+ in the cytosol. D-Ribitol-5-phosphate:NADP+ 2-oxidoreductase (EC 1.1.1.137, 1.1.1.405), encoded by ddt:AAY81_02970.
- CTP + Ribitol 5-phosphate ⇌ CDP-ribitol + PPi in the cytosol. CTP:D-ribitol-5-phosphate cytidylyltransferase (EC 2.7.7.40), encoded by ddt:AAY81_02965.
- UTP + Glucose-1-phosphate ⇌ PPi + UDP-glucose in the cytosol. GALU (EC 2.7.7.9), encoded by ele:Elen_2578.